# RNA biosynthesis > organelle machinery > RNA polymerase activities > plastid-encoded RNA polymerase (PEP) complex > regulatory co-factor components

Organism: Sorghum bicolor
Source: MapMan bin assignment (PLAZA 5.0)

RNA biosynthesis > organelle machinery > RNA polymerase activities > plastid-encoded RNA polymerase (PEP) complex > regulatory co-factor components > component TAC5 (1):
LOC8064489

RNA biosynthesis > organelle machinery > RNA polymerase activities > plastid-encoded RNA polymerase (PEP) complex > regulatory co-factor components > FSD2-interacting component PRDA1 (1):
- LOC8057060 (protein PEP-RELATED DEVELOPMENT ARRESTED 1 homolog, chloroplastic)

RNA biosynthesis > organelle machinery > RNA polymerase activities > plastid-encoded RNA polymerase (PEP) complex > regulatory co-factor components > component TAC7 (1):
LOC8059157

RNA biosynthesis > organelle machinery > RNA polymerase activities > plastid-encoded RNA polymerase (PEP) complex > regulatory co-factor components > component TAC9 (1):
LOC8062318

RNA biosynthesis > organelle machinery > RNA polymerase activities > plastid-encoded RNA polymerase (PEP) complex > regulatory co-factor components > component TAC13 (1):
LOC8079705

RNA biosynthesis > organelle machinery > RNA polymerase activities > plastid-encoded RNA polymerase (PEP) complex > regulatory co-factor components > component TAC16 (1):
LOC8066748

RNA biosynthesis > organelle machinery > RNA polymerase activities > plastid-encoded RNA polymerase (PEP) complex > regulatory co-factor components > component TAC17 (2):
- LOC110434974 (COBW domain-containing protein 1-like)
- Sobic.006G202000

RNA biosynthesis > organelle machinery > RNA polymerase activities > plastid-encoded RNA polymerase (PEP) complex > regulatory co-factor components > component TAC18 (1):
- LOC8055117 (uncharacterized LOC8055117)

RNA biosynthesis > organelle machinery > RNA polymerase activities > plastid-encoded RNA polymerase (PEP) complex > regulatory co-factor components > component PRIN2 (1):
LOC8056208

Identifier: 15.6.1.2.3
Parent bin: RNA biosynthesis > organelle machinery > RNA polymerase activities > plastid-encoded RNA polymerase (PEP) complex
Child terms with annotated genes: RNA biosynthesis > organelle machinery > RNA polymerase activities > plastid-encoded RNA polymerase (PEP) complex > regulatory co-factor components > component TAC5 (1); RNA biosynthesis > organelle machinery > RNA polymerase activities > plastid-encoded RNA polymerase (PEP) complex > regulatory co-factor components > FSD2-interacting component PRDA1 (1); RNA biosynthesis > organelle machinery > RNA polymerase activities > plastid-encoded RNA polymerase (PEP) complex > regulatory co-factor components > component TAC7 (1); RNA biosynthesis > organelle machinery > RNA polymerase activities > plastid-encoded RNA polymerase (PEP) complex > regulatory co-factor components > component TAC9 (1); RNA biosynthesis > organelle machinery > RNA polymerase activities > plastid-encoded RNA polymerase (PEP) complex > regulatory co-factor components > component TAC13 (1); RNA biosynthesis > organelle machinery > RNA polymerase activities > plastid-encoded RNA polymerase (PEP) complex > regulatory co-factor components > component TAC16 (1); RNA biosynthesis > organelle machinery > RNA polymerase activities > plastid-encoded RNA polymerase (PEP) complex > regulatory co-factor components > component TAC17 (2); RNA biosynthesis > organelle machinery > RNA polymerase activities > plastid-encoded RNA polymerase (PEP) complex > regulatory co-factor components > component TAC18 (1); RNA biosynthesis > organelle machinery > RNA polymerase activities > plastid-encoded RNA polymerase (PEP) complex > regulatory co-factor components > component PRIN2 (1)
